Pathway: Biotin metabolism - Caldicellulosiruptor morganii
KEGG pathway cmor00780
Organism: Caldicellulosiruptor morganii (Prokaryotes > Bacteria > other Bacillota > Caldicellulosiruptor)
Derived from the reference map by orthology, which does not show that the pathway is active here.
Class: Metabolism > Metabolism of cofactors and vitamins

[Pimeloyl-ACP biosynthesis, BioC-BioH pathway, malonyl-ACP => pimeloyl-ACP (module M00572, partly present)]
(1) Malonyl-[acyl-carrier protein] => Malonyl-[acp] methyl ester. Reaction R09543. No gene is listed for this step.
(2) Malonyl-[acp] methyl ester => 3-Ketoglutaryl-[acp] methyl ester. Malonyl-[acp] methyl ester + Malonyl-[acyl-carrier protein] <=> 3-Ketoglutaryl-[acp] methyl ester + CO2 + Acyl-carrier protein (R10115, EC 2.3.1.179). Catalysed by 3-oxoacyl-[acyl-carrier-protein] synthase II: fabF (OTK00_001551).
(3) 3-Ketoglutaryl-[acp] methyl ester => 3-Hydroxyglutaryl-[acp] methyl ester. 3-Ketoglutaryl-[acp] methyl ester + NADPH + H+ <=> 3-Hydroxyglutaryl-[acp] methyl ester + NADP+ (R10116, EC 1.1.1.100). Catalysed by 3-oxoacyl-[acyl-carrier protein] reductase: fabG (OTK00_001553).
(4) 3-Hydroxyglutaryl-[acp] methyl ester => Enoylglutaryl-[acp] methyl ester. 3-Hydroxyglutaryl-[acp] methyl ester <=> Enoylglutaryl-[acp] methyl ester + H2O (R10117, EC 4.2.1.59). Catalysed by 3-hydroxyacyl-[acyl-carrier-protein] dehydratase: fabZ (OTK00_000636).
(5) Enoylglutaryl-[acp] methyl ester => Glutaryl-[acp] methyl ester. Reaction R10118. No gene is listed for this step.
(6) Glutaryl-[acp] methyl ester => 3-Ketopimeloyl-[acp] methyl ester. Glutaryl-[acp] methyl ester + Malonyl-[acyl-carrier protein] <=> 3-Ketopimeloyl-[acp] methyl ester + CO2 + Acyl-carrier protein (R10119, EC 2.3.1.179). Catalysed by 3-oxoacyl-[acyl-carrier-protein] synthase II: fabF.
(7) 3-Ketopimeloyl-[acp] methyl ester => 3-Hydroxypimeloyl-[acp] methyl ester. 3-Ketopimeloyl-[acp] methyl ester + NADPH + H+ <=> 3-Hydroxypimeloyl-[acp] methyl ester + NADP+ (R10120, EC 1.1.1.100). Catalysed by 3-oxoacyl-[acyl-carrier protein] reductase: fabG.
(8) 3-Hydroxypimeloyl-[acp] methyl ester => Enoylpimeloyl-[acp] methyl ester. 3-Hydroxypimeloyl-[acp] methyl ester <=> Enoylpimeloyl-[acp] methyl ester + H2O (R10121, EC 4.2.1.59). Catalysed by 3-hydroxyacyl-[acyl-carrier-protein] dehydratase: fabZ.
(9) Enoylpimeloyl-[acp] methyl ester => Pimeloyl-[acyl-carrier protein] methyl ester. Reaction R10122. No gene is listed for this step.
(10) Pimeloyl-[acyl-carrier protein] methyl ester => Pimeloyl-[acyl-carrier protein]. Reaction R09725. No gene is listed for this step.

[Further reactions]
- Dethiobiotin => Biotin. Dethiobiotin + Sulfur donor + 2 S-Adenosyl-L-methionine + 2 e- + 2 H+ <=> Biotin + 2 L-Methionine + 2 5'-Deoxyadenosine (R01078, EC 2.8.1.6). Catalysed by biotin synthase: hydE (OTK00_002255).
